Fatty acid biosynthesis in Flavobacterium commune

Class: Lipid metabolism. Proteins placed by automatic annotation (unreviewed entries).

Member: enoyl-[acyl-carrier-protein] reductase (NADH) (EC 1.3.1.9); trans-2-enoyl-CoA reductase (NAD(+)) (EC 1.3.1.44). Genes: fabV (BIW12_15220, A0A1D9PDU5)
  a 2,3-saturated acyl-[ACP] + NAD(+) = a (2E)-enoyl-[ACP] + NADH + H(+) [RHEA:10240]
  a 2,3-saturated acyl-CoA + NAD(+) = a (2E)-enoyl-CoA + NADH + H(+) [RHEA:18177]
Member: beta-ketoacyl-[acyl-carrier-protein] synthase III (EC 2.3.1.180). Genes: fabH (BIW12_07630, A0A1D9P9W5), fabH (BIW12_11555, A0A1D9PCG6)
  malonyl-[ACP] + acetyl-CoA + H(+) = 3-oxobutanoyl-[ACP] + CO2 + CoA [RHEA:12080]
Member: 3-oxoacyl-[acyl-carrier-protein] reductase (EC 1.1.1.100). Genes: BIW12_14485 (A0A1D9PD57)
  a (3R)-hydroxyacyl-[ACP] + NADP(+) = a 3-oxoacyl-[ACP] + NADPH + H(+) [RHEA:17397]
Member: beta-ketoacyl-[acyl-carrier-protein] synthase I (EC 2.3.1.41); beta-ketoacyl-[acyl-carrier-protein] synthase II (EC 2.3.1.179). Genes: BIW12_05600 (A0A1D9P8R1)
  a fatty acyl-[ACP] + malonyl-[ACP] + H(+) = a 3-oxoacyl-[ACP] + holo-[ACP] + CO2 [RHEA:22836]
  (9Z)-hexadecenoyl-[ACP] + malonyl-[ACP] + H(+) = 3-oxo-(11Z)-octadecenoyl-[ACP] + holo-[ACP] + CO2 [RHEA:55040]
Other members. Genes: acpP (BIW12_05595, A0A1D9P8N6), BIW12_07635 (A0A1D9P9S0)
